Organism: Balnearium lithotrophicum. Proteins placed by automatic annotation (unreviewed entries).

Sub-pathway: chorismate from D-erythrose 4-phosphate and phosphoenolpyruvate
Step 3 of 7: 3-dehydroquinate dehydratase (EC 4.2.1.10). Genes: aroD (SAMN06269117_10465, A0A521B8D3)
  3-dehydroquinate = 3-dehydroshikimate + H2O [RHEA:21096]
Step 4 of 7: shikimate dehydrogenase (NADP(+)) (EC 1.1.1.25). Genes: aroE (SAMN06269117_10969, A0A521C478)
  shikimate + NADP(+) = 3-dehydroshikimate + NADPH + H(+) [RHEA:17737]
Step 5 of 7: shikimate kinase (EC 2.7.1.71). Genes: aroK (SAMN06269117_12621, A0A521DV09)
  shikimate + ATP = 3-phosphoshikimate + ADP + H(+) [RHEA:13121]
Step 6 of 7: 3-phosphoshikimate 1-carboxyvinyltransferase (EC 2.5.1.19). Genes: aroA (SAMN06269117_10460, A0A521B8T7)
  3-phosphoshikimate + phosphoenolpyruvate = 5-O-(1-carboxyvinyl)-3-phosphoshikimate + phosphate [RHEA:21256]
Step 7 of 7: chorismate synthase (EC 4.2.3.5). Genes: aroC (SAMN06269117_1332, A0A521E6S3)
  5-O-(1-carboxyvinyl)-3-phosphoshikimate = chorismate + phosphate [RHEA:21020]

Pathway: chorismate biosynthesis (metabolic intermediate biosynthesis) in Balnearium lithotrophicum.
